Organism: Nocardioides thalensis. Proteins placed by automatic annotation (unreviewed entries).

Sub-pathway: L-seryl-tRNA(Sec) from L-serine and tRNA(Sec)
Step 1 of 1: serine--tRNA ligase (EC 6.1.1.11). Genes: serS (HNR19_004075, A0A853C7V2)
  tRNA(Ser) + L-serine + ATP = L-seryl-tRNA(Ser) + AMP + diphosphate + H(+) [RHEA:12292]
  tRNA(Sec) + L-serine + ATP = L-seryl-tRNA(Sec) + AMP + diphosphate + H(+) [RHEA:42580]

Pathway: selenocysteinyl-tRNA(Sec) biosynthesis (aminoacyl-trna biosynthesis) in Nocardioides thalensis.
